Taurine biosynthesis in Amblyomma americanum

Class: Organosulfur biosynthesis. Proteins placed by automatic annotation (unreviewed entries).

Sub-pathway: hypotaurine from L-cysteine
Step 1 of 2: cysteine dioxygenase (EC 1.13.11.20). Genes: A0A0C9RSJ1
  L-cysteine + O2 = 3-sulfino-L-alanine + H(+) [RHEA:20441]
